Pentose phosphate pathway in Abrus precatorius

Class: Carbohydrate degradation. Proteins placed by automatic annotation (unreviewed entries).

Sub-pathway: D-ribose 5-phosphate from D-ribulose 5-phosphate (non-oxidative stage)
Step 1 of 1: ribose-5-phosphate isomerase (EC 5.3.1.6). Genes: LOC113853267 (A0A8B8K765), LOC113861578 (A0A8B8L4B4), LOC113865588 (A0A8B8LII9), LOC113873353 (A0A8B8MF97)
  aldehydo-D-ribose 5-phosphate = D-ribulose 5-phosphate [RHEA:14657]

Sub-pathway: D-glyceraldehyde 3-phosphate and beta-D-fructose 6-phosphate from D-ribose 5-phosphate and D-xylulose 5-phosphate (non-oxidative stage)
Step 2 of 3: transaldolase (EC 2.2.1.2). Genes: LOC113855721 (A0A8B8KHA4), LOC113861711 (A0A8B8L719)
  D-sedoheptulose 7-phosphate + D-glyceraldehyde 3-phosphate = D-erythrose 4-phosphate + beta-D-fructose 6-phosphate [RHEA:17053]

Sub-pathway: D-ribulose 5-phosphate from D-glucose 6-phosphate (oxidative stage)
Step 1 of 3: glucose-6-phosphate dehydrogenase (NADP(+)) (EC 1.1.1.49); glucose-6-phosphate dehydrogenase [NAD(P)(+)] (EC 1.1.1.363). Genes: LOC113849012 (A0A8B8JS23), LOC113860895 (A0A8B8KZ31), LOC113861247 (A0A8B8L0G9), LOC113867213 (A0A8B8LPF7)
  D-glucose 6-phosphate + NADP(+) = 6-phospho-D-glucono-1,5-lactone + NADPH + H(+) [RHEA:15841]
Step 2 of 3: 6-phosphogluconolactonase (EC 3.1.1.31). Genes: LOC113852830 (A0A8B8K5H2), LOC113852846 (A0A8B8K7D0), LOC113867051 (A0A8B8LPJ1), LOC113869478 (A0A8B8LYZ6)
  6-phospho-D-glucono-1,5-lactone + H2O = 6-phospho-D-gluconate + H(+) [RHEA:12556]
Step 3 of 3: phosphogluconate dehydrogenase (NADP(+)-dependent, decarboxylating) (EC 1.1.1.44). Genes: LOC113854942 (A0A8B8KFU8), LOC113861308 (A0A8B8L579)
  6-phospho-D-gluconate + NADP(+) = D-ribulose 5-phosphate + CO2 + NADPH [RHEA:10116]

Not placed at a step:
Other members. Genes: LOC113849720 (A0A8B8JVS9)
